AMP biosynthesis via de novo pathway in Pseudanabaena biceps PCC 7429

Class: Purine metabolism. Proteins placed by automatic annotation (unreviewed entries).

Sub-pathway: AMP from IMP
Step 1 of 2: adenylosuccinate synthase (EC 6.3.4.4). Genes: purA (Pse7429DRAFT_4087, L8MTE1)
  IMP + L-aspartate + GTP = N(6)-(1,2-dicarboxyethyl)-AMP + GDP + phosphate + 2 H(+) [RHEA:15753]
Step 2 of 2: adenylosuccinate lyase (EC 4.3.2.2). Genes: Pse7429DRAFT_2040 (L8N0D7)
  N(6)-(1,2-dicarboxyethyl)-AMP = fumarate + AMP [RHEA:16853]
  (2S)-2-[5-amino-1-(5-phospho-beta-D-ribosyl)imidazole-4-carboxamido]succinate = 5-amino-1-(5-phospho-beta-D-ribosyl)imidazole-4-carboxamide + fumarate [RHEA:23920]
